A KEGG organism pathway
Organism: Carbonicoccus niuqiaonis (Prokaryotes > Bacteria > Actinomycetota > Carbonicoccus)
Genes are placed on KEGG's reference pathway by orthology. The organism may not use every step.
Only part of this genome's gene assignments is listed here.

Reactions:
* UDP-alpha-D-galactose <=> UDP-glucose. UDP-glucose <=> UDP-alpha-D-galactose (R00291, EC 5.1.3.2). Catalysed by UDP-glucose 4-epimerase: galE (ACQBAU_17155).

Name of this pathway: Galactose metabolism - Carbonicoccus niuqiaonis
KEGG pathway cnu00052
Class: Metabolism > Carbohydrate metabolism
